Pathway: Pyruvate metabolism - Halorussus salilacus
KEGG pathway hayc00620
Organism: Halorussus salilacus (Prokaryotes > Archaea > Methanobacteriota > Halorussus)
The steps and any description are KEGG's general ones. This genome's genes are matched to them by orthology.
Class: Metabolism > Carbohydrate metabolism

## Pyruvate oxidation, pyruvate => acetyl-CoA (module M00307, complete in this genome)
1) Pyruvate + Thiamin diphosphate => 2-(alpha-Hydroxyethyl)thiamine diphosphate. Pyruvate + Thiamin diphosphate <=> 2-(alpha-Hydroxyethyl)thiamine diphosphate + CO2 (R00014, EC 1.2.4.1). Catalysed by pyruvate dehydrogenase E1 component subunit alpha: pdhA (NGM10_03175), pdhA (NGM10_08320), NGM10_12925, pdhA (NGM10_16180); pyruvate dehydrogenase E1 component subunit beta: NGM10_08315, NGM10_16175.
2) 2-(alpha-Hydroxyethyl)thiamine diphosphate + Enzyme N6-(lipoyl)lysine <=> [Dihydrolipoyllysine-residue acetyltransferase] S-acetyldihydrolipoyllysine + Thiamin diphosphate (R03270, EC 1.2.4.1). Catalysed by pyruvate dehydrogenase E1 component subunit alpha: pdhA, NGM10_12925; pyruvate dehydrogenase E1 component subunit beta: NGM10_08315, NGM10_16175.
3) [Dihydrolipoyllysine-residue acetyltransferase] S-acetyldihydrolipoyllysine <=> Acetyl-CoA + Enzyme N6-(dihydrolipoyl)lysine. Acetyl-CoA + Enzyme N6-(dihydrolipoyl)lysine <=> CoA + [Dihydrolipoyllysine-residue acetyltransferase] S-acetyldihydrolipoyllysine (R02569, EC 2.3.1.12). Catalysed by pyruvate dehydrogenase E2 component (dihydrolipoyllysine-residue acetyltransferase): NGM10_08310.
  Alternative to steps 1-3: Pyruvate => Acetyl-CoA. Pyruvate + CoA + NAD+ <=> Acetyl-CoA + CO2 + NADH + H+ (R00209, EC 1.2.1.104). Catalysed by pyruvate dehydrogenase E1 component subunit alpha: pdhA, NGM10_12925; pyruvate dehydrogenase E1 component subunit beta: NGM10_08315, NGM10_16175; dihydrolipoyl dehydrogenase: lpdA (NGM10_08275); pyruvate dehydrogenase E2 component (dihydrolipoyllysine-residue acetyltransferase): NGM10_08310. Alternatively: 2 Reduced ferredoxin + Acetyl-CoA + CO2 + 2 H+ <=> 2 Oxidized ferredoxin + Pyruvate + CoA (R01196, EC 1.2.7.1, 1.2.7.11). Catalysed by pyruvate ferredoxin oxidoreductase alpha subunit: NGM10_02600; pyruvate ferredoxin oxidoreductase beta subunit: NGM10_02595; 2-oxoglutarate/2-oxoacid ferredoxin oxidoreductase subunit alpha: NGM10_04880; 2-oxoglutarate/2-oxoacid ferredoxin oxidoreductase subunit beta: NGM10_04885.
4) Enzyme N6-(dihydrolipoyl)lysine <=> Enzyme N6-(lipoyl)lysine. Enzyme N6-(dihydrolipoyl)lysine + NAD+ <=> Enzyme N6-(lipoyl)lysine + NADH + H+ (R07618, EC 1.8.1.4). Catalysed by dihydrolipoyl dehydrogenase: lpdA.

## CAM (Crassulacean acid metabolism), dark (module M00168, complete in this genome)
1) Phosphoenolpyruvate + CO2 => Oxaloacetate. Orthophosphate + Oxaloacetate <=> H2O + Phosphoenolpyruvate + CO2 (R00345, EC 4.1.1.31). Catalysed by phosphoenolpyruvate carboxylase: ppc (NGM10_10955).
2) Oxaloacetate <=> (S)-Malate. (S)-Malate + NAD+ <=> Oxaloacetate + NADH + H+ (R00342, EC 1.1.1.37). Catalysed by malate dehydrogenase: NGM10_08560.

## Further reactions
  (S)-Malate <=> Pyruvate + CO2. (S)-Malate + NADP+ <=> Pyruvate + CO2 + NADPH + H+ (R00216, EC 1.1.1.40). Catalysed by malate dehydrogenase (oxaloacetate-decarboxylating)(NADP+): NGM10_13255.
  Pyruvate <=> Phosphoenolpyruvate. ATP + Pyruvate + H2O <=> AMP + Phosphoenolpyruvate + Orthophosphate (R00199, EC 2.7.9.2). Catalysed by pyruvate, water dikinase: ppsA (NGM10_05240).
  Phosphoenolpyruvate => Pyruvate. ATP + Pyruvate <=> ADP + Phosphoenolpyruvate (R00200, EC 2.7.1.40). Catalysed by pyruvate kinase: pyk (NGM10_04980).
  Acetyl phosphate => Acetate. Acetyl phosphate + H2O <=> Acetate + Orthophosphate (R00317, EC 3.6.1.7). Catalysed by acylphosphatase: NGM10_14390.
  Acetate <=> Acetyl-CoA. ATP + Acetate + CoA <=> ADP + Acetyl-CoA + Orthophosphate (R00229, EC 6.2.1.13). Catalysed by acetate---CoA ligase (ADP-forming): NGM10_01260, NGM10_07695.
  Acetate <=> Acetyl adenylate. ATP + Acetate <=> Diphosphate + Acetyl adenylate (R00316, EC 6.2.1.1). Catalysed by acetyl-CoA synthetase: NGM10_01455, acs (NGM10_03095), NGM10_04305.
  Acetyl adenylate <=> Acetyl-CoA. Acetyl adenylate + CoA <=> AMP + Acetyl-CoA (R00236, EC 6.2.1.1). Catalysed by acetyl-CoA synthetase: NGM10_01455, acs, NGM10_04305.
  Acetyl-CoA => Acetoacetyl-CoA. 2 Acetyl-CoA <=> CoA + Acetoacetyl-CoA (R00238, EC 2.3.1.9). Catalysed by acetyl-CoA C-acetyltransferase: NGM10_00265, NGM10_01410, NGM10_14950.
  Acetate <=> Acetyl-CoA. Succinyl-CoA + Acetate <=> Acetyl-CoA + Succinate (R10343, EC 2.8.3.18). Catalysed by succinyl-CoA:acetate CoA-transferase: NGM10_17945.
  Acetyl-CoA => Malonyl-CoA. ATP + Acetyl-CoA + HCO3- <=> ADP + Orthophosphate + Malonyl-CoA (R00742, EC 6.4.1.2). Catalysed by acetyl-CoA/propionyl-CoA/long-chain acyl-CoA carboxylase, biotin carboxylase, biotin carboxyl carrier protein: NGM10_13845.
  Acetyl-CoA => alpha-Isopropylmalate. alpha-Isopropylmalate + CoA <=> Acetyl-CoA + 3-Methyl-2-oxobutanoic acid + H2O (R01213, EC 2.3.3.13). Catalysed by 2-isopropylmalate synthase: NGM10_00725.
  Oxaloacetate <=> Phosphoenolpyruvate. ATP + Oxaloacetate <=> ADP + Phosphoenolpyruvate + CO2 (R00341, EC 4.1.1.49). Catalysed by phosphoenolpyruvate carboxykinase (ATP): NGM10_01265.
  Phosphoenolpyruvate => Pyruvate. Nucleoside triphosphate + Pyruvate <=> NDP + Phosphoenolpyruvate (R02320, EC 2.7.1.40). Catalysed by pyruvate kinase: pyk.
  (S)-Malate <=> Fumarate. (S)-Malate <=> Fumarate + H2O (R01082, EC 4.2.1.2). Catalysed by fumarate hydratase, class II: NGM10_02285.
  Acetaldehyde <=> Acetate. Acetaldehyde + NAD+ + H2O <=> Acetate + NADH + H+ (R00710, EC 1.2.1.3). Catalysed by aldehyde dehydrogenase (NAD+): NGM10_00505, NGM10_07050, NGM10_13820.
  Ethanol <=> Acetaldehyde. Ethanol + NAD+ <=> Acetaldehyde + NADH + H+ (R00754, EC 1.1.1.1). Catalysed by alcohol dehydrogenase: NGM10_16435.
  (R)-S-Lactoylglutathione <=> Methylglyoxal. (R)-S-Lactoylglutathione <=> Glutathione + Methylglyoxal (R02530, EC 4.4.1.5). Catalysed by lactoylglutathione lyase: NGM10_02520.

## Modules complete in this genome
  CAM (Crassulacean acid metabolism), dark (M00168)
  Pyruvate oxidation, pyruvate => acetyl-CoA (M00307)
